5-phospho-alpha-D-ribose 1-diphosphate biosynthesis in Novosphingobium sediminicola

Class: Metabolic intermediate biosynthesis. Proteins placed by automatic annotation (unreviewed entries).

Sub-pathway: 5-phospho-alpha-D-ribose 1-diphosphate from D-ribose 5-phosphate (route I)
Step 1 of 1: ribose-phosphate diphosphokinase (EC 2.7.6.1). Genes: prs (GGR38_003393, A0A7W6CJ78)
  D-ribose 5-phosphate + ATP = 5-phospho-alpha-D-ribose 1-diphosphate + AMP + H(+) [RHEA:15609]
